Sobic.003G194600 targets
Sorghum bicolor, PlantRegMap

Method: promoter motif matches that lie in conserved elements or pass the FunTFBS conservation filter

Targets with a functional binding site (FunTFBS) (18):
Sobic.001G339700 Sobic.002G016200 Sobic.002G362100 Sobic.003G294400 Sobic.001G248200 Sobic.002G269900 Sobic.003G159400 Sobic.005G055600 Sobic.008G055366 Sobic.009G005500 Sobic.006G261400 Sobic.001G448600 Sobic.005G205800 Sobic.004G080600 Sobic.006G061100 Sobic.010G230100 Sobic.008G057500 Sobic.001G475100

Targets with a motif in a conserved element (122):
Sobic.002G376700, Sobic.001G451450, Sobic.003G387900, Sobic.009G137900, Sobic.005G130700, Sobic.004G076600, Sobic.006G258500, Sobic.003G278300, Sobic.001G472900, Sobic.007G109600, Sobic.010G227000, Sobic.009G234100, Sobic.007G011700, Sobic.001G306000, Sobic.006G120000, Sobic.003G347680, Sobic.001G115200, Sobic.006G065400, Sobic.010G256466, Sobic.003G239100, Sobic.007G023400, Sobic.004G244600, Sobic.009G111800, Sobic.006G166500, Sobic.010G119600,
Sobic.007G008800, Sobic.006G217900, Sobic.002G030800, Sobic.003G263600, Sobic.003G335100, Sobic.007G100600, Sobic.001G359200, Sobic.003G292100, Sobic.008G081900, Sobic.009G156200, Sobic.001G310200, Sobic.006G021800, Sobic.006G071814, Sobic.004G354500, Sobic.010G159500, Sobic.009G134600, Sobic.008G123200, Sobic.002G309150, Sobic.006G045601, Sobic.006G228300, Sobic.007G205600, Sobic.001G057600, Sobic.006G211600, Sobic.004G223350, Sobic.006G106500,
Sobic.008G160400, Sobic.001G204400, Sobic.003G301800, Sobic.001G081700, Sobic.010G168900, Sobic.003G148500, Sobic.007G154200, Sobic.002G211501, Sobic.005G017632, Sobic.010G177600, Sobic.004G236600, Sobic.001G207301, Sobic.009G168700, Sobic.008G182000, Sobic.004G199800, Sobic.002G206800, Sobic.003G045000, Sobic.001G030100, Sobic.003G314533, Sobic.010G090500, Sobic.005G019800, Sobic.003G172500, Sobic.006G248700, Sobic.004G199900, Sobic.001G024300,
Sobic.010G266400, Sobic.006G205100, Sobic.009G220200, Sobic.004G139900, Sobic.001G357400, Sobic.010G250500, Sobic.010G257000, Sobic.006G008400, Sobic.006G069500, Sobic.001G501200, Sobic.009G110000, Sobic.003G365000, Sobic.009G005750, Sobic.002G266800, Sobic.007G095500, Sobic.009G148400, Sobic.001G321400, Sobic.008G006300, Sobic.004G146100, Sobic.003G019000, Sobic.001G111366, Sobic.003G176325, Sobic.001G278500, Sobic.003G266600, Sobic.009G069500,
Sobic.001G307500, Sobic.009G143800, Sobic.004G134500, Sobic.009G201400, Sobic.002G315800, Sobic.004G219600, Sobic.001G104050, Sobic.009G083400, Sobic.003G443000, Sobic.006G252600, Sobic.002G121900, Sobic.001G018200, Sobic.002G046200, Sobic.009G090500, Sobic.002G076300, Sobic.008G137901, Sobic.003G172600, Sobic.003G172000, Sobic.010G064300, Sobic.010G158400, Sobic.001G102400, Sobic.009G080700
